Solute transport > channels > fluoride anion export channel (FEX)
Zea mays, MapMan bin assignment (PLAZA 5.0)

Identifier: 24.3.16
Parent bin: Solute transport > channels

Genes assigned to this bin (1):
- LOC100280683 (crcB-like protein)
